Malonyl-CoA biosynthesis in Lonepinella koalarum

Class: Lipid metabolism. Proteins placed by automatic annotation (unreviewed entries).

Sub-pathway: malonyl-CoA from acetyl-CoA
Step 1 of 1: biotin carboxylase (EC 6.3.4.14). Genes: EV692_1388 (A0A4R1KY53)
  N(6)-biotinyl-L-lysyl-[protein] + hydrogencarbonate + ATP = N(6)-carboxybiotinyl-L-lysyl-[protein] + ADP + phosphate + H(+) [RHEA:13501]
Step 1 of 1: acetyl-CoA carboxytransferase (EC 2.1.3.15). Genes: accD (EV692_1905, A0A4R1KUG2), accA (EV692_1734, A0A4V2PTY3)
  N(6)-carboxybiotinyl-L-lysyl-[protein] + acetyl-CoA = N(6)-biotinyl-L-lysyl-[protein] + malonyl-CoA [RHEA:54728]
